Arginine biosynthesis

Organism: Oryza barthii
Source: Plant Reactome R-OBA-1119263; GO: obsolete L-arginine biosynthetic process via ornithine (GO:0042450)

Inferred computationally, by protein orthology, from the curated rice pathway; names of forms and residue numbers follow that pathway's proteins.

Part of: Amino acid biosynthesis

Steps in order:

Reaction 1: L-Glu converts to NAcGlu
Inputs: L-Glu + Ac-CoA
Outputs: NAcGlu + CoA-SH
Takes place in: plastid stroma
Catalyst: OBART03G22330, L-glutamate N-acetyltransferase activity, acting on acetyl-CoA as donor (EC 2.3.1.1)
Where:
  L-Glu = L-glutamate(1-)
  Ac-CoA = acetyl-CoA(4-)
  NAcGlu = N-acetyl-L-glutamic acid
  CoA-SH = coenzyme A(4-)
Leads to: step 2

Reaction 2: Conversion of NAcGlu to N-acetylglutamyl phosphate
Inputs: NAcGlu + ATP
Outputs: N-acetylglutamyl-phosphate + ADP
Takes place in: plastid stroma
Catalyst: Acetylglutamate kinase, acetylglutamate kinase activity (EC 2.7.2.8)
Where:
  N-acetylglutamyl-phosphate = N-acetyl-L-gamma-glutamyl phosphate
  Acetylglutamate kinase = any of OBART02G26610, OBART04G20840
Leads to: step 3

Reaction 3: Conversion of N-acetylglutamyl phosphate to N-acetyl-L-glutamate-5-semialdehyde
Inputs: N-acetylglutamyl-phosphate + NADPH
Outputs: N-acetyl-L-glutamate 5-semialdehyde + NADP+ + Pi
Takes place in: plastid stroma
Catalyst: N-acetyl-gamma-glutamyl-phosphate reductase, N-acetyl-gamma-glutamyl-phosphate reductase (NADP+) activity (EC 1.2.1.38)
Where:
  N-acetyl-L-glutamate 5-semialdehyde = 2-acetamido-5-oxopentanoic acid
  N-acetyl-gamma-glutamyl-phosphate reductase = any of OBART10G14330, OBART03G26180
Leads to: step 4

Reaction 4: Conversion of L-Glu to N-acetyl-L-ornithine
Inputs: L-Glu + N-acetyl-L-glutamate 5-semialdehyde
Outputs: N-acetyl-L-ornithine + 2OG
Takes place in: plastid stroma
Catalyst: OBART05G02050, aspartate-semialdehyde dehydrogenase (NADP+) activity (EC 1.2.1.11)
Where:
  N-acetyl-L-ornithine = N(2)-acetyl-L-ornithine
  2OG = 2-oxoglutarate(2-)
Leads to: step 5, step 6

Reaction 5: Synthesis of L-Ornithine catalyzed by acetyltransferase
Inputs: N-acetyl-L-ornithine + L-Glu
Outputs: L-Orn + NAcGlu
Takes place in: plastid stroma
Catalyst: OBART03G12620, L-glutamate N-acetyltransferase activity, acting on acetyl-L-ornithine as donor (EC 2.3.1.35)
Where:
  L-Orn = L-ornithinium(1+)
Leads to: step 7
Leads on, in another pathway, to: ornithine carbamoyltransferase (in Proline biosynthesis V (from arginine)); Ornithine carbamoyltransferase (in Arginine biosynthesis II (acetyl cycle)); ornithine carbamoyltransferase (L-ornithine to L-citrulline) (in Citrulline biosynthesis)

Reaction 6: Synthesis of L-Ornithine catalyzed by deacetylase
Inputs: N-acetyl-L-ornithine + H2O
Outputs: L-Orn + CH3COO-
Takes place in: plastid stroma
Catalyst: OBART02G28610, acetylornithine deacetylase activity (EC 3.5.1.16)
Where:
  CH3COO- = acetic acid
Leads to: step 7
Leads on, in another pathway, to: ornithine carbamoyltransferase (in Proline biosynthesis V (from arginine)); ornithine carbamoyltransferase (L-ornithine to L-citrulline) (in Citrulline biosynthesis)

Reaction 7: Conversion of L-Ornithine to L-citrulline
Inputs: L-Orn + CAP
Outputs: L-Cit + Pi
Takes place in: plastid stroma
Catalyst: OBART02G29410, ornithine carbamoyltransferase activity (EC 2.1.3.3)
Where:
  CAP = carbamoyl phosphate
  L-Cit = L-citrulline zwitterion
Follows, from another pathway: arginase (in Citrulline biosynthesis)
Leads to: step 8

Reaction 8: Conversion of L-citrulline to L-argininosuccinate
Inputs: L-Asp + L-Cit + ATP
Outputs: N-(L-Arginino)succinate + PPi + adenosine 5'-monophosphate
Takes place in: plastid stroma
Catalyst: Argininosuccinate synthase, argininosuccinate synthase activity (EC 6.3.4.5)
Where:
  L-Asp = L-aspartate(1-)
  N-(L-Arginino)succinate = (N(omega)-L-arginino)succinate(1-)
  Argininosuccinate synthase = any of OBART12G06860, OBART11G10540

Members (11): OBART02G26610, OBART02G28610, OBART02G29410, OBART03G12620, OBART03G22330, OBART03G26180, OBART04G20840, OBART05G02050, OBART10G14330, OBART11G10540, OBART12G06860